EMBL GEMs Erythrobacter luteus KA37: Amino acids and related molecules
Organism: Erythrobacter luteus KA37
7 reactions and 4 genes.
The model file names no subsystems; reactions are grouped by the subsystem or pathway that their identifiers have in BiGG, VMH, KEGG or MetaCyc, so a group may be only a fragment of its pathway.

- (R)-2,3-Dihydroxy-3-methylpentanoate => H2O + R 2 Oxo 3 methylpentanoate in the cytosol. Dihydroxy acid dehydratase  2 3 dihydroxy 3 methylpentanoate, no gene assigned.
- H2O + L-Isoleucine + NAD+ <=> H+ + NADH + Ammonium + R 2 Oxo 3 methylpentanoate in the cytosol. Isoleucine dehydrogenase (EC 1.4.1.20, 1.4.1.9), encoded by WP_047002712.1.
- Carbamoyl phosphate + L Ornithine <=> L-Citrulline + H+ + Phosphate in the cytosol. Ornithine carbamoyltransferase (EC 2.1.3.3), encoded by WP_047004098.1.
- H+ + H2O + 1-(5-Phosphoribosyl)-AMP => 1-(5-Phosphoribosyl)-5-[(5-phosphoribosylamino)methylideneamino]imidazole-4-carboxamide in the cytosol. Phosphoribosyl AMP cyclohydrolase (EC 3.5.4.19), encoded by WP_047003505.1.
- O-Succinyl-L-homoserine + Methanethiol => H+ + L-Methionine + Succinate in the cytosol. O succinylhomoserine lyase  methanethiol (EC 4.2.99.9), no gene assigned.
- Hydrogen peroxide + L-Methionine => H2O + L methionine R oxide in the cytosol. L methionine R oxide  H2O2, encoded by WP_047004234.1.
- Reduced thioredoxin + L methionine R oxide => H2O + L-Methionine + Oxidized thioredoxin in the cytosol. L methionine R oxide reductase  trdrd, encoded by WP_047004234.1.

Genes: WP_047002712.1, WP_047004234.1, WP_047004098.1, WP_047003505.1